L-proline degradation into L-glutamate in Jeotgalibacillus alimentarius

Class: Amino-acid degradation. Proteins placed by automatic annotation (unreviewed entries).

Sub-pathway: L-glutamate from L-proline
Step 1 of 2: proline dehydrogenase (EC 1.5.5.2). Genes: KP77_25990 (A0A0C2VC10), KP77_07740 (A0A0C2VQQ4)
  L-proline + a quinone = (S)-1-pyrroline-5-carboxylate + a quinol + H(+) [RHEA:23784]
Step 2 of 2: L-glutamate gamma-semialdehyde dehydrogenase (EC 1.2.1.88). Genes: rocA (KP77_24440, A0A0C2VQZ9)
  L-glutamate 5-semialdehyde + NAD(+) + H2O = L-glutamate + NADH + 2 H(+) [RHEA:30235]
